5-phospho-alpha-D-ribose 1-diphosphate biosynthesis in Streptomyces piniterrae

Class: Metabolic intermediate biosynthesis. Proteins placed by automatic annotation (unreviewed entries).

Sub-pathway: 5-phospho-alpha-D-ribose 1-diphosphate from D-ribose 5-phosphate (route I)
Step 1 of 1: ribose-phosphate diphosphokinase (EC 2.7.6.1). Genes: prs (FCH28_34665, A0A4U0MP94)
  D-ribose 5-phosphate + ATP = 5-phospho-alpha-D-ribose 1-diphosphate + AMP + H(+) [RHEA:15609]
